A KEGG organism pathway
Organism: Mycolicibacter hiberniae (Prokaryotes > Bacteria > Actinomycetota > Mycolicibacter)
Derived from the reference map by orthology, which does not show that the pathway is active here.

Reactions
2-Hydroxy-2,4-pentadienoate => 4-Hydroxy-2-oxopentanoate. 2-Hydroxy-2,4-pentadienoate + H2O <=> 4-Hydroxy-2-oxopentanoate (R02601, EC 4.2.1.80). Catalysed by 2-keto-4-pentenoate hydratase: MHIB_30710.
4-Hydroxy-2-oxopentanoate => Pyruvate + Acetaldehyde. Acetaldehyde + Pyruvate <=> 4-Hydroxy-2-oxopentanoate (R00750, EC 4.1.3.39). Catalysed by 4-hydroxy 2-oxovalerate aldolase: bphI-2_1 (MHIB_23770), bphI-2_2 (MHIB_30690).
Acetaldehyde => Acetyl-CoA. Acetaldehyde + CoA + NAD+ <=> Acetyl-CoA + NADH + H+ (R00228, EC 1.2.1.10). Catalysed by acetaldehyde dehydrogenase: mhpF (MHIB_23780), MHIB_30700.

This pathway is Dioxin degradation - Mycolicibacter hiberniae.
KEGG pathway mhib00621
Class: Metabolism > Xenobiotics biodegradation and metabolism
